Organism: Lachancea meyersii CBS 8951. Proteins placed by automatic annotation (unreviewed entries).

Other members. Genes: LAME_0E05732G (A0A1G4JHS6)

Pathway: protein neddylation (protein modification) in Lachancea meyersii CBS 8951.
